IMP biosynthesis via de novo pathway in Oncorhynchus kisutch

Class: Purine metabolism. Proteins placed by automatic annotation (unreviewed entries).

Sub-pathway: 5-amino-1-(5-phospho-D-ribosyl)imidazole from N(2)-formyl-N(1)-(5-phospho-D-ribosyl)glycinamide
Step 1 of 2: phosphoribosylformylglycinamidine synthase (EC 6.3.5.3). Genes: PFAS (A0A8C7GWM4)
  N(2)-formyl-N(1)-(5-phospho-beta-D-ribosyl)glycinamide + L-glutamine + ATP + H2O = 2-formamido-N(1)-(5-O-phospho-beta-D-ribosyl)acetamidine + L-glutamate + ADP + phosphate + H(+) [RHEA:17129]
Step 2 of 2: phosphoribosylformylglycinamidine cyclo-ligase (EC 6.3.3.1); phosphoribosylamine--glycine ligase (EC 6.3.4.13); phosphoribosylglycinamide formyltransferase 1 (EC 2.1.2.2). Genes: GART (A0A8C7H7W2)
  2-formamido-N(1)-(5-O-phospho-beta-D-ribosyl)acetamidine + ATP = 5-amino-1-(5-phospho-beta-D-ribosyl)imidazole + ADP + phosphate + H(+) [RHEA:23032]
  5-phospho-beta-D-ribosylamine + glycine + ATP = N(1)-(5-phospho-beta-D-ribosyl)glycinamide + ADP + phosphate + H(+) [RHEA:17453]
  N(1)-(5-phospho-beta-D-ribosyl)glycinamide + (6R)-10-formyltetrahydrofolate = N(2)-formyl-N(1)-(5-phospho-beta-D-ribosyl)glycinamide + (6S)-5,6,7,8-tetrahydrofolate + H(+) [RHEA:15053]

Sub-pathway: 5-amino-1-(5-phospho-D-ribosyl)imidazole-4-carboxamide from 5-amino-1-(5-phospho-D-ribosyl)imidazole-4-carboxylate
Step 2 of 2: adenylosuccinate lyase (EC 4.3.2.2). Genes: ADSL (A0A8C7DWS9)
  N(6)-(1,2-dicarboxyethyl)-AMP = fumarate + AMP [RHEA:16853]
  (2S)-2-[5-amino-1-(5-phospho-beta-D-ribosyl)imidazole-4-carboxamido]succinate = 5-amino-1-(5-phospho-beta-D-ribosyl)imidazole-4-carboxamide + fumarate [RHEA:23920]
Step 2 of 2: adenylosuccinate lyase (EC 4.3.2.2). Genes: ADSL (A0A8C7DP93)
  (2S)-2-[5-amino-1-(5-phospho-beta-D-ribosyl)imidazole-4-carboxamido]succinate = 5-amino-1-(5-phospho-beta-D-ribosyl)imidazole-4-carboxamide + fumarate [RHEA:23920]
  N(6)-(1,2-dicarboxyethyl)-AMP = fumarate + AMP [RHEA:16853]

Sub-pathway: IMP from 5-formamido-1-(5-phospho-D-ribosyl)imidazole-4-carboxamide
Step 1 of 1: IMP cyclohydrolase (EC 3.5.4.10); phosphoribosylaminoimidazolecarboxamide formyltransferase (EC 2.1.2.3). Genes: ATIC (A0A8C7HK76)
  IMP + H2O = 5-formamido-1-(5-phospho-D-ribosyl)imidazole-4-carboxamide [RHEA:18445]
  (6R)-10-formyltetrahydrofolate + 5-amino-1-(5-phospho-beta-D-ribosyl)imidazole-4-carboxamide = 5-formamido-1-(5-phospho-D-ribosyl)imidazole-4-carboxamide + (6S)-5,6,7,8-tetrahydrofolate [RHEA:22192]
  10-formyldihydrofolate + 5-amino-1-(5-phospho-beta-D-ribosyl)imidazole-4-carboxamide = 5-formamido-1-(5-phospho-D-ribosyl)imidazole-4-carboxamide + 7,8-dihydrofolate [RHEA:59144]

Sub-pathway: N(1)-(5-phospho-D-ribosyl)glycinamide from 5-phospho-alpha-D-ribose 1-diphosphate
Step 1 of 2: amidophosphoribosyltransferase (EC 2.4.2.14). Genes: PPAT (A0A8C7GHD7)
  5-phospho-beta-D-ribosylamine + L-glutamate + diphosphate = 5-phospho-alpha-D-ribose 1-diphosphate + L-glutamine + H2O [RHEA:14905]

Not placed at a step:
Other members. Genes: PAICS (A0A8C7GJU1), PFAS (A0A8C7GWP4), GART (A0A8C7H7G6)
